MDP0000755622 targets (part 3 of 4)
Malus domestica, PlantRegMap

Method: promoter scan with the factor's binding motif, no further support

Genes with the motif in their promoter, continued:
MDP0000189592, MDP0000158877, MDP0000293609, MDP0000746897, MDP0000648408, MDP0000132914, MDP0000253781, MDP0000159280, MDP0000206763, MDP0000862950, MDP0000779795, MDP0000181464, MDP0000277095, MDP0000184743, MDP0000740574, MDP0000292369, MDP0000239602, MDP0000525094, MDP0000932888, MDP0000578360, MDP0000213380, MDP0000237742, MDP0000792682, MDP0000568928, MDP0000240422,
MDP0000311632, MDP0000365663, MDP0000254058, MDP0000305676, MDP0000557785, MDP0000844514, MDP0000320534, MDP0000593593, MDP0000169087, MDP0000799160, MDP0000260151, MDP0000290726, MDP0000239956, MDP0000184480, MDP0000222202, MDP0000296907, MDP0000218522, MDP0000175433, MDP0000256210, MDP0000305295, MDP0000262766, MDP0000175692, MDP0000351526, MDP0000359605, MDP0000232524,
MDP0000832119, MDP0000141429, MDP0000308157, MDP0000710155, MDP0000493881, MDP0000162514, MDP0000185455, MDP0000189384, MDP0000278575, MDP0000176096, MDP0000301931, MDP0000853319, MDP0000392540, MDP0000121700, MDP0000137804, MDP0000638263, MDP0000225995, MDP0000242825, MDP0000325082, MDP0000324910, MDP0000336201, MDP0000298557, MDP0000825506, MDP0000333140, MDP0000192671,
MDP0000215288, MDP0000905316, MDP0000230174, MDP0000613689, MDP0000319167, MDP0000428602, MDP0000237086, MDP0000451242, MDP0000165129, MDP0000203199, MDP0000200406, MDP0000588582, MDP0000228658, MDP0000186497, MDP0000231650, MDP0000625647, MDP0000156895, MDP0000249045, MDP0000151688, MDP0000291164, MDP0000740648, MDP0000352616, MDP0000140520, MDP0000174334, MDP0000241792,
MDP0000562257, MDP0000282973, MDP0000876280, MDP0000829982, MDP0000232523, MDP0000195974, MDP0000569492, MDP0000420172, MDP0000667895, MDP0000159344, MDP0000169985, MDP0000457940, MDP0000140177, MDP0000533332, MDP0000252992, MDP0000301800, MDP0000747281, MDP0000795431, MDP0000849985, MDP0000653877, MDP0000230688, MDP0000314575, MDP0000321880, MDP0000541640, MDP0000866651,
MDP0000258953, MDP0000286153, MDP0000235158, MDP0000313066, MDP0000315417, MDP0000234244, MDP0000241347, MDP0000341357, MDP0000264879, MDP0000361049, MDP0000695104, MDP0000269476, MDP0000636541, MDP0000267864, MDP0000519234, MDP0000734274, MDP0000298245, MDP0000761213, MDP0000209490, MDP0000455019, MDP0000132990, MDP0000156376, MDP0000716032, MDP0000595966, MDP0000904290,
MDP0000217138, MDP0000165448, MDP0000237812, MDP0000613872, MDP0000673491, MDP0000140150, MDP0000163540, MDP0000146396, MDP0000770666, MDP0000869939, MDP0000284531, MDP0000170960, MDP0000280416, MDP0000266454, MDP0000230429, MDP0000940028, MDP0000281966, MDP0000226194, MDP0000521048, MDP0000316814, MDP0000634227, MDP0000130760, MDP0000248399, MDP0000194908, MDP0000296334,
MDP0000843625, MDP0000297120, MDP0000581014, MDP0000147739, MDP0000232179, MDP0000799619, MDP0000322173, MDP0000035607, MDP0000247088, MDP0000946378, MDP0000163242, MDP0000818525, MDP0000933010, MDP0000893535, MDP0000182230, MDP0000126770, MDP0000899392, MDP0000190175, MDP0000136727, MDP0000822936, MDP0000891068, MDP0000292846, MDP0000296493, MDP0000250862, MDP0000153894,
MDP0000153224, MDP0000632411, MDP0000155206, MDP0000348293, MDP0000285029, MDP0000233141, MDP0000325746, MDP0000142785, MDP0000125601, MDP0000256468, MDP0000517955, MDP0000583215, MDP0000182641, MDP0000287183, MDP0000129532, MDP0000177665, MDP0000829478, MDP0000684365, MDP0000407039, MDP0000236635, MDP0000161368, MDP0000221589, MDP0000305793, MDP0000293164, MDP0000260399,
MDP0000223871, MDP0000871409, MDP0000210893, MDP0000923127, MDP0000832077, MDP0000742328, MDP0000818944, MDP0000121646, MDP0000153820, MDP0000374892, MDP0000220589, MDP0000894892, MDP0000160047, MDP0000274473, MDP0000856286, MDP0000186552, MDP0000265271, MDP0000233893, MDP0000149088, MDP0000120224, MDP0000467552, MDP0000293099, MDP0000193465, MDP0000319669, MDP0000240117,
MDP0000332899, MDP0000245873, MDP0000162763, MDP0000403774, MDP0000505282, MDP0000254356, MDP0000715465, MDP0000307370, MDP0000294559, MDP0000282228, MDP0000217005, MDP0000295063, MDP0000549134, MDP0000317920, MDP0000245558, MDP0000228738, MDP0000282032, MDP0000181606, MDP0000871689, MDP0000678218, MDP0000527259, MDP0000573665, MDP0000707614, MDP0000147415, MDP0000288413,
MDP0000206440, MDP0000412192, MDP0000298233, MDP0000398446, MDP0000279193, MDP0000243840, MDP0000157412, MDP0000225016, MDP0000193201, MDP0000282278, MDP0000941173, MDP0000253623, MDP0000150549, MDP0000144583, MDP0000130111, MDP0000757883, MDP0000289253, MDP0000202690, MDP0000269923, MDP0000301987, MDP0000566354, MDP0000252552, MDP0000383276, MDP0000199343, MDP0000186547,
MDP0000622177, MDP0000780353, MDP0000290650, MDP0000142456, MDP0000191710, MDP0000928829, MDP0000860799, MDP0000268980, MDP0000864660, MDP0000174964, MDP0000197361, MDP0000301101, MDP0000740070, MDP0000174671, MDP0000248912, MDP0000126324, MDP0000241444, MDP0000639570, MDP0000194096, MDP0000823251, MDP0000881546, MDP0000299828, MDP0000250224, MDP0000244422, MDP0000224968,
MDP0000281296, MDP0000252089, MDP0000928679, MDP0000485776, MDP0000168076, MDP0000234390, MDP0000186555, MDP0000160422, MDP0000165593, MDP0000247840, MDP0000127332, MDP0000260373, MDP0000225483, MDP0000795736, MDP0000197971, MDP0000158341, MDP0000160080, MDP0000163041, MDP0000275412, MDP0000144960, MDP0000865687, MDP0000201154, MDP0000140151, MDP0000364205, MDP0000505168,
MDP0000243651, MDP0000672487, MDP0000268300, MDP0000508747, MDP0000512175, MDP0000456821, MDP0000138852, MDP0000231284, MDP0000154475, MDP0000119265, MDP0000246926, MDP0000310430, MDP0000901134, MDP0000213517, MDP0000293214, MDP0000288215, MDP0000120778, MDP0000244000, MDP0000526213, MDP0000265806, MDP0000575567, MDP0000705786, MDP0000182487, MDP0000596289, MDP0000488182,
MDP0000215546, MDP0000190231, MDP0000750374, MDP0000889159, MDP0000716733, MDP0000234849, MDP0000889536, MDP0000208514, MDP0000457057, MDP0000222639, MDP0000157560, MDP0000129515, MDP0000264868, MDP0000135047, MDP0000143488, MDP0000719386, MDP0000810899, MDP0000134680, MDP0000148414, MDP0000874020, MDP0000721748, MDP0000289982, MDP0000334397, MDP0000240673, MDP0000240723,
MDP0000269687, MDP0000663772, MDP0000126479, MDP0000306907, MDP0000232306, MDP0000595519, MDP0000164430, MDP0000320167, MDP0000302212, MDP0000262664, MDP0000129295, MDP0000269261, MDP0000254258, MDP0000551496, MDP0000131368, MDP0000258542, MDP0000319412, MDP0000148062, MDP0000220906, MDP0000233502, MDP0000269865, MDP0000205057, MDP0000427366, MDP0000306669, MDP0000898442,
MDP0000148339, MDP0000146555, MDP0000239161, MDP0000224812, MDP0000688645, MDP0000238657, MDP0000921515, MDP0000279862, MDP0000476097, MDP0000935120, MDP0000227849, MDP0000895594, MDP0000264424, MDP0000167267, MDP0000184228, MDP0000349437, MDP0000299680, MDP0000278764, MDP0000666817, MDP0000369361, MDP0000325411, MDP0000251846, MDP0000300456, MDP0000927074, MDP0000317977,
MDP0000136032, MDP0000222924, MDP0000151582, MDP0000210084, MDP0000240984, MDP0000296304, MDP0000253886, MDP0000794528, MDP0000231826, MDP0000175071, MDP0000186872, MDP0000189484, MDP0000557282, MDP0000194111, MDP0000695501, MDP0000910670, MDP0000264722, MDP0000244612, MDP0000169935, MDP0000217799, MDP0000118831, MDP0000264506, MDP0000128177, MDP0000218989, MDP0000257674,
MDP0000202465, MDP0000095375, MDP0000137366, MDP0000921132, MDP0000561022, MDP0000922723, MDP0000142299, MDP0000127780, MDP0000210114, MDP0000911918, MDP0000852479, MDP0000172461, MDP0000899408, MDP0000259187, MDP0000262005, MDP0000257382, MDP0000332388, MDP0000246270, MDP0000202727, MDP0000173749, MDP0000305034, MDP0000235721, MDP0000324718, MDP0000172965, MDP0000317931,
MDP0000687362, MDP0000193642, MDP0000268208, MDP0000119800, MDP0000303971, MDP0000346808, MDP0000253004, MDP0000844205, MDP0000318252, MDP0000913105, MDP0000062378, MDP0000176042, MDP0000514035, MDP0000825287, MDP0000227319, MDP0000346530, MDP0000288728, MDP0000192271, MDP0000143092, MDP0000469627, MDP0000143330, MDP0000306730, MDP0000275840, MDP0000329541, MDP0000343606,
MDP0000222136, MDP0000088540, MDP0000683043, MDP0000132922, MDP0000547256, MDP0000138835, MDP0000123466, MDP0000171922, MDP0000320337, MDP0000698710, MDP0000240192, MDP0000265636, MDP0000306680, MDP0000232603, MDP0000815966, MDP0000821699, MDP0000210488, MDP0000142665, MDP0000143629, MDP0000061332, MDP0000142478, MDP0000138466, MDP0000834854, MDP0000188003, MDP0000246502,
MDP0000341784, MDP0000282946, MDP0000142664, MDP0000320690, MDP0000231643, MDP0000505483, MDP0000313374, MDP0000304795, MDP0000288876, MDP0000152448, MDP0000237304, MDP0000906115, MDP0000128896, MDP0000126728, MDP0000186646, MDP0000328588, MDP0000320994, MDP0000147118, MDP0000254345, MDP0000853654, MDP0000762575, MDP0000285326, MDP0000856834, MDP0000799054, MDP0000526370,
MDP0000730224, MDP0000273762, MDP0000312778, MDP0000253221, MDP0000265911, MDP0000142895, MDP0000580721, MDP0000305210, MDP0000489578, MDP0000188138, MDP0000335952, MDP0000272026, MDP0000891103, MDP0000287839, MDP0000609019, MDP0000249377, MDP0000297820, MDP0000753637, MDP0000147914, MDP0000470064, MDP0000119600, MDP0000134189, MDP0000321548, MDP0000654951, MDP0000755889,
MDP0000320796, MDP0000271666, MDP0000175066, MDP0000499658, MDP0000193542, MDP0000101302, MDP0000168652, MDP0000147470, MDP0000278360, MDP0000291955, MDP0000430897, MDP0000561875, MDP0000139297, MDP0000299000, MDP0000133347, MDP0000224176, MDP0000122042, MDP0000547266, MDP0000229550, MDP0000226149, MDP0000320805, MDP0000357857, MDP0000147137, MDP0000285240, MDP0000140066,
MDP0000513732, MDP0000276749, MDP0000136601, MDP0000179339, MDP0000284426, MDP0000174854, MDP0000584537, MDP0000130849, MDP0000139910, MDP0000179520, MDP0000147563, MDP0000215609, MDP0000785513, MDP0000185350, MDP0000194627, MDP0000129970, MDP0000823096, MDP0000745654, MDP0000255796, MDP0000297044, MDP0000448621, MDP0000255104, MDP0000225163, MDP0000277055, MDP0000257015,
MDP0000187830, MDP0000813278, MDP0000474628, MDP0000695555, MDP0000203322, MDP0000224588, MDP0000275090, MDP0000263180, MDP0000223683, MDP0000131913, MDP0000246269, MDP0000919338, MDP0000732968, MDP0000125238, MDP0000722816, MDP0000131655, MDP0000145527, MDP0000321984, MDP0000295195, MDP0000274501, MDP0000319170, MDP0000278580, MDP0000314078, MDP0000949683, MDP0000136078,
MDP0000289901, MDP0000869137, MDP0000461300, MDP0000288401, MDP0000288146, MDP0000208198, MDP0000162058, MDP0000827881, MDP0000228730, MDP0000359411, MDP0000885154, MDP0000921062, MDP0000190460, MDP0000295072, MDP0000335132, MDP0000168165, MDP0000748146, MDP0000350608, MDP0000772371, MDP0000175065, MDP0000234500, MDP0000478139, MDP0000151273, MDP0000182032, MDP0000248176,
MDP0000754021, MDP0000619099, MDP0000235628, MDP0000237883, MDP0000128351, MDP0000318457, MDP0000203688, MDP0000179769, MDP0000410663, MDP0000803342, MDP0000243222, MDP0000697140, MDP0000249250, MDP0000128581, MDP0000259640, MDP0000232962, MDP0000220519, MDP0000280865, MDP0000254335, MDP0000214236, MDP0000297892, MDP0000348003, MDP0000875888, MDP0000142241, MDP0000203867,
MDP0000206529, MDP0000894596, MDP0000551760, MDP0000233021, MDP0000805271, MDP0000163157, MDP0000149007, MDP0000580186, MDP0000353594, MDP0000249342, MDP0000245325, MDP0000145425, MDP0000272818, MDP0000270398, MDP0000119904, MDP0000251934, MDP0000270966, MDP0000189331, MDP0000136422, MDP0000148839, MDP0000236778, MDP0000257467, MDP0000185178, MDP0000241183, MDP0000145843,
MDP0000258977, MDP0000576110, MDP0000362758, MDP0000229275, MDP0000133510, MDP0000122478, MDP0000935667, MDP0000000999, MDP0000431602, MDP0000202119, MDP0000532631, MDP0000219021, MDP0000268869, MDP0000251002, MDP0000320797, MDP0000473718, MDP0000266433, MDP0000590046, MDP0000363200, MDP0000247769, MDP0000211603, MDP0000774068, MDP0000309222, MDP0000143015, MDP0000232445,
MDP0000747140, MDP0000162509, MDP0000138218, MDP0000861858, MDP0000420318, MDP0000243164, MDP0000294407, MDP0000151862, MDP0000244749, MDP0000211150, MDP0000849143, MDP0000252095, MDP0000874637, MDP0000840014, MDP0000244593, MDP0000945679, MDP0000195573, MDP0000159103, MDP0000220590, MDP0000700452, MDP0000889408, MDP0000585959, MDP0000122716, MDP0000287566, MDP0000242152,
MDP0000696172, MDP0000839889, MDP0000198079, MDP0000290620, MDP0000597525, MDP0000142084, MDP0000187687, MDP0000795160, MDP0000212716, MDP0000273436, MDP0000515080, MDP0000261720, MDP0000296871, MDP0000219695, MDP0000249769, MDP0000485327, MDP0000340624, MDP0000319184, MDP0000299112, MDP0000795548, MDP0000713045, MDP0000768644, MDP0000431977, MDP0000866499, MDP0000231722,
MDP0000221047, MDP0000138824, MDP0000155205, MDP0000177051, MDP0000781556, MDP0000124781, MDP0000233390, MDP0000374700, MDP0000213946, MDP0000279943, MDP0000267707, MDP0000686666, MDP0000849106, MDP0000706981, MDP0000181324, MDP0000250114, MDP0000265669, MDP0000541757, MDP0000342033, MDP0000295793, MDP0000783034, MDP0000454660, MDP0000201420, MDP0000206715, MDP0000656639,
MDP0000676985, MDP0000190247, MDP0000320684, MDP0000119284, MDP0000324604, MDP0000370361, MDP0000264773, MDP0000234123, MDP0000328670, MDP0000211904, MDP0000638242, MDP0000135665, MDP0000242239, MDP0000197981, MDP0000864452, MDP0000135059, MDP0000034798, MDP0000338690, MDP0000242411, MDP0000150033, MDP0000283297, MDP0000302701, MDP0000319659, MDP0000314369, MDP0000911311,
MDP0000538523, MDP0000601705, MDP0000238462, MDP0000136691, MDP0000282414, MDP0000176867, MDP0000312716, MDP0000875481, MDP0000261638, MDP0000315217, MDP0000199411, MDP0000209701, MDP0000439245, MDP0000315078, MDP0000933677, MDP0000268597, MDP0000129644, MDP0000464933, MDP0000126256, MDP0000624964, MDP0000196406, MDP0000763453, MDP0000234682, MDP0000290698, MDP0000069231,
MDP0000135068, MDP0000361141, MDP0000169812, MDP0000339274, MDP0000122201, MDP0000325672, MDP0000123078, MDP0000285147, MDP0000286854, MDP0000344243, MDP0000138275, MDP0000462413, MDP0000293898, MDP0000321776, MDP0000282760, MDP0000359475, MDP0000255530, MDP0000217168, MDP0000806186, MDP0000415972, MDP0000298156, MDP0000253709, MDP0000919693, MDP0000497543, MDP0000132426,
MDP0000832246, MDP0000229007, MDP0000086566, MDP0000124490, MDP0000240390, MDP0000205850, MDP0000523797, MDP0000255994, MDP0000188945, MDP0000512381, MDP0000297159, MDP0000622728, MDP0000200254, MDP0000265404, MDP0000232031, MDP0000152966, MDP0000153883, MDP0000183110, MDP0000251137, MDP0000182164, MDP0000425502, MDP0000616152, MDP0000781200, MDP0000574604, MDP0000786166,
MDP0000003459, MDP0000156363, MDP0000176958, MDP0000127231, MDP0000283097, MDP0000254224, MDP0000224377, MDP0000294744, MDP0000323330, MDP0000274016, MDP0000121464, MDP0000312626, MDP0000878831, MDP0000173686, MDP0000131531, MDP0000201216, MDP0000248808, MDP0000281154, MDP0000802622, MDP0000184106, MDP0000203779, MDP0000540157, MDP0000124634, MDP0000715138, MDP0000297459,
MDP0000336024, MDP0000144474, MDP0000142037, MDP0000719015, MDP0000132529, MDP0000123414, MDP0000279784, MDP0000833444, MDP0000260875, MDP0000291761, MDP0000266343, MDP0000145401, MDP0000200771, MDP0000286298, MDP0000289625, MDP0000255564, MDP0000189545, MDP0000333147, MDP0000325693, MDP0000509087, MDP0000542633, MDP0000211938, MDP0000894557, MDP0000213813, MDP0000184970,
MDP0000146811, MDP0000206889, MDP0000568623, MDP0000245659, MDP0000761538, MDP0000520489, MDP0000929144, MDP0000261171, MDP0000168773, MDP0000264060, MDP0000398788, MDP0000680536, MDP0000217485, MDP0000240449, MDP0000295258, MDP0000270146, MDP0000240557, MDP0000242314, MDP0000316636, MDP0000862557, MDP0000274260, MDP0000555484, MDP0000148535, MDP0000261625, MDP0000904379,
MDP0000283500, MDP0000250482, MDP0000342635, MDP0000300519, MDP0000161195, MDP0000656844, MDP0000133527, MDP0000317313, MDP0000294856, MDP0000267580, MDP0000258215, MDP0000807055, MDP0000311255, MDP0000154013, MDP0000305859, MDP0000226759, MDP0000596287, MDP0000716537, MDP0000321308, MDP0000246999, MDP0000851701, MDP0000898896, MDP0000467113, MDP0000904421, MDP0000312578,
MDP0000694227, MDP0000744832, MDP0000139551, MDP0000575170, MDP0000138249, MDP0000920355, MDP0000866638, MDP0000135954, MDP0000293754, MDP0000759227, MDP0000287109, MDP0000865084, MDP0000303249, MDP0000892557, MDP0000271231, MDP0000312896, MDP0000197818, MDP0000215846, MDP0000299245, MDP0000272502, MDP0000735421, MDP0000165690, MDP0000272612, MDP0000266119, MDP0000157734,
MDP0000218361, MDP0000165990, MDP0000239443, MDP0000282976, MDP0000261954, MDP0000243895, MDP0000200319, MDP0000161239, MDP0000289043, MDP0000652545, MDP0000695359, MDP0000220731, MDP0000291113, MDP0000231092, MDP0000411393, MDP0000236361, MDP0000224349, MDP0000367740, MDP0000301177, MDP0000182763, MDP0000258868, MDP0000253127, MDP0000767560, MDP0000594960, MDP0000604493,
MDP0000308856, MDP0000359746, MDP0000354568, MDP0000366457, MDP0000204069, MDP0000186131, MDP0000312875, MDP0000534116, MDP0000313727, MDP0000122397, MDP0000204969, MDP0000263151, MDP0000870515, MDP0000166647, MDP0000304843, MDP0000203818, MDP0000036086, MDP0000212626, MDP0000525928, MDP0000908881, MDP0000153587, MDP0000291035, MDP0000272838, MDP0000273157, MDP0000608985,
MDP0000276483, MDP0000149205, MDP0000204777, MDP0000840515, MDP0000126295, MDP0000225069, MDP0000164498, MDP0000138075, MDP0000169375, MDP0000135974, MDP0000127781, MDP0000566070, MDP0000951638, MDP0000245553, MDP0000266406, MDP0000501238, MDP0000264636, MDP0000295088, MDP0000336545, MDP0000282687, MDP0000157929, MDP0000286094, MDP0000431358, MDP0000193810, MDP0000236317,
MDP0000346532, MDP0000252256, MDP0000832787, MDP0000131917, MDP0000274920, MDP0000419045, MDP0000285955, MDP0000292187, MDP0000140907, MDP0000142242, MDP0000230030, MDP0000424978, MDP0000270524, MDP0000352807, MDP0000190316, MDP0000232717, MDP0000232758, MDP0000853638, MDP0000946733, MDP0000277912, MDP0000278714, MDP0000132207, MDP0000708634, MDP0000319700, MDP0000790649,
MDP0000829242, MDP0000192092, MDP0000706005, MDP0000121830, MDP0000256668, MDP0000698253, MDP0000320707, MDP0000228148, MDP0000239939, MDP0000210431, MDP0000290504, MDP0000033699, MDP0000716366, MDP0000242193, MDP0000165656, MDP0000200224, MDP0000773481, MDP0000850802, MDP0000200799, MDP0000771727, MDP0000265940, MDP0000251188, MDP0000924219, MDP0000225190, MDP0000266650,
MDP0000297903, MDP0000814024, MDP0000253666, MDP0000233037, MDP0000693046, MDP0000202143, MDP0000156450, MDP0000184143, MDP0000269498, MDP0000237793, MDP0000136177, MDP0000253105, MDP0000328589, MDP0000178931, MDP0000208137, MDP0000203275, MDP0000306580, MDP0000224162, MDP0000171628, MDP0000523959, MDP0000315831, MDP0000836404, MDP0000168631, MDP0000296859, MDP0000403867,
MDP0000436029, MDP0000604702, MDP0000854541, MDP0000256989, MDP0000460288, MDP0000173095, MDP0000204371, MDP0000210166, MDP0000297900, MDP0000629767, MDP0000180637, MDP0000295688, MDP0000245808, MDP0000195030, MDP0000273079, MDP0000230506, MDP0000583305, MDP0000282305, MDP0000280591, MDP0000172803, MDP0000538106, MDP0000249278, MDP0000209598, MDP0000895659, MDP0000090198,
MDP0000700189, MDP0000288378, MDP0000152387, MDP0000772832, MDP0000250871, MDP0000175138, MDP0000170290, MDP0000199983, MDP0000130060, MDP0000920996, MDP0000506697, MDP0000757727, MDP0000304352, MDP0000136254, MDP0000135598, MDP0000275765, MDP0000339588, MDP0000413933, MDP0000128624, MDP0000835932, MDP0000697468, MDP0000143473, MDP0000199451, MDP0000283595, MDP0000716701,
MDP0000644255, MDP0000290200, MDP0000272940, MDP0000216826, MDP0000650576, MDP0000600174, MDP0000451696, MDP0000142045, MDP0000215635, MDP0000139526, MDP0000153859, MDP0000210920, MDP0000288641, MDP0000149385, MDP0000175245, MDP0000289284, MDP0000293122, MDP0000300852, MDP0000167354, MDP0000268332, MDP0000478954, MDP0000230868, MDP0000312604, MDP0000258605, MDP0000189718,
MDP0000146914, MDP0000166195, MDP0000175177, MDP0000646566, MDP0000170800, MDP0000449711, MDP0000302513, MDP0000319776, MDP0000766591, MDP0000255864, MDP0000261857, MDP0000143458, MDP0000140187, MDP0000172052, MDP0000424218, MDP0000234914, MDP0000211023, MDP0000910137, MDP0000230489, MDP0000658449, MDP0000426372, MDP0000596998, MDP0000261707, MDP0000141786, MDP0000536292,
MDP0000290964, MDP0000843137, MDP0000208042, MDP0000183717, MDP0000152496, MDP0000235575, MDP0000849489, MDP0000280468, MDP0000172030, MDP0000237848, MDP0000290646, MDP0000309673, MDP0000797241, MDP0000148258, MDP0000199531, MDP0000235613, MDP0000252209, MDP0000485007, MDP0000241967, MDP0000124945, MDP0000251855, MDP0000151647, MDP0000326727, MDP0000614155, MDP0000676168,
MDP0000733884, MDP0000796169, MDP0000776859, MDP0000129394, MDP0000313341, MDP0000253891, MDP0000148832, MDP0000358034, MDP0000268401, MDP0000250081, MDP0000286791, MDP0000232655, MDP0000240138, MDP0000251560, MDP0000849609, MDP0000935322, MDP0000131594, MDP0000149417, MDP0000195461, MDP0000351362, MDP0000408730, MDP0000849174, MDP0000282341, MDP0000304784, MDP0000222803,
MDP0000468201, MDP0000306426, MDP0000236605, MDP0000282415, MDP0000235606, MDP0000205874, MDP0000321077, MDP0000561057, MDP0000276030, MDP0000127659, MDP0000123346, MDP0000150823, MDP0000161139, MDP0000217790, MDP0000319973, MDP0000180676, MDP0000305209, MDP0000155503, MDP0000490200, MDP0000122563, MDP0000600720, MDP0000218737, MDP0000202291, MDP0000205864, MDP0000808773,
MDP0000622600, MDP0000122126, MDP0000270854, MDP0000190225, MDP0000146990, MDP0000132654, MDP0000232803, MDP0000232453, MDP0000268526, MDP0000258197, MDP0000251454, MDP0000166124, MDP0000200685, MDP0000204182, MDP0000254069, MDP0000606482, MDP0000159656, MDP0000927265, MDP0000297634, MDP0000311835, MDP0000180730, MDP0000231246, MDP0000227277, MDP0000198590, MDP0000160980,
MDP0000605454, MDP0000134947, MDP0000302779, MDP0000225251, MDP0000156318, MDP0000157686, MDP0000191867, MDP0000305544, MDP0000356032, MDP0000250138, MDP0000321223, MDP0000175487, MDP0000235597, MDP0000317660, MDP0000194597, MDP0000227076, MDP0000155522, MDP0000697535, MDP0000868419, MDP0000350777, MDP0000159240, MDP0000132346, MDP0000659695, MDP0000303112, MDP0000282029,
MDP0000288311, MDP0000291608, MDP0000200985, MDP0000136836, MDP0000249171, MDP0000123186, MDP0000121628, MDP0000324028, MDP0000240415, MDP0000317621, MDP0000277836, MDP0000161397, MDP0000315335, MDP0000255162, MDP0000207620, MDP0000780896, MDP0000121309, MDP0000143864, MDP0000256797, MDP0000687839, MDP0000164979, MDP0000276763, MDP0000947568, MDP0000218675, MDP0000174644,
MDP0000229876, MDP0000191466, MDP0000199273, MDP0000150480, MDP0000252362, MDP0000156057, MDP0000205001, MDP0000398623, MDP0000173931, MDP0000561662, MDP0000306712, MDP0000273425, MDP0000265233, MDP0000249597, MDP0000313248, MDP0000399991, MDP0000319911, MDP0000213563, MDP0000408297, MDP0000227210, MDP0000231417, MDP0000153123, MDP0000201797, MDP0000244250, MDP0000293019,
MDP0000610242, MDP0000522860, MDP0000302206, MDP0000211730, MDP0000321031, MDP0000265719, MDP0000257313, MDP0000492744, MDP0000250245, MDP0000500215, MDP0000154788, MDP0000789873, MDP0000773021, MDP0000259792, MDP0000663480, MDP0000135025, MDP0000124935, MDP0000258604, MDP0000810907, MDP0000290457, MDP0000390650, MDP0000160248, MDP0000336867, MDP0000222305, MDP0000282982,
MDP0000120760, MDP0000808281, MDP0000187088, MDP0000495887, MDP0000362852, MDP0000623851, MDP0000231604, MDP0000320442, MDP0000222208, MDP0000742177, MDP0000288010, MDP0000326719, MDP0000021756, MDP0000320006, MDP0000216553, MDP0000551907, MDP0000169700, MDP0000497691, MDP0000260962, MDP0000355128, MDP0000160924, MDP0000394411, MDP0000292425, MDP0000123905, MDP0000852204,
MDP0000418633, MDP0000687787, MDP0000237659, MDP0000149274, MDP0000255571, MDP0000153183, MDP0000662304, MDP0000558221, MDP0000611070, MDP0000145525, MDP0000192830, MDP0000245600, MDP0000150861, MDP0000206102, MDP0000251070, MDP0000319897, MDP0000690530, MDP0000215583, MDP0000179423, MDP0000728006, MDP0000427227, MDP0000295231, MDP0000319753, MDP0000168904, MDP0000120430,
MDP0000497396, MDP0000157397, MDP0000286700, MDP0000487357, MDP0000184002, MDP0000261377, MDP0000778016, MDP0000217355, MDP0000166937, MDP0000925984, MDP0000268258, MDP0000175835, MDP0000315733, MDP0000207080, MDP0000311808, MDP0000269950, MDP0000219014, MDP0000175028, MDP0000126389, MDP0000250217, MDP0000233594, MDP0000779202, MDP0000883813, MDP0000300854, MDP0000219539,
MDP0000235778, MDP0000287757, MDP0000154138, MDP0000843744, MDP0000461431, MDP0000650965, MDP0000339332, MDP0000723275, MDP0000271293, MDP0000250157, MDP0000188581, MDP0000209929, MDP0000459804, MDP0000669078, MDP0000300987, MDP0000727333, MDP0000168216, MDP0000753946, MDP0000287619, MDP0000312751, MDP0000168894, MDP0000186783, MDP0000147123, MDP0000213169, MDP0000400413,
MDP0000175175, MDP0000359534, MDP0000858936, MDP0000320462, MDP0000293324, MDP0000146088, MDP0000134352, MDP0000579912, MDP0000763960, MDP0000137364, MDP0000281765, MDP0000320059, MDP0000904458, MDP0000273070, MDP0000547806, MDP0000232344, MDP0000244857, MDP0000295841, MDP0000228645, MDP0000198407, MDP0000288014, MDP0000262721, MDP0000450042, MDP0000844952, MDP0000121116,
MDP0000239617, MDP0000212160, MDP0000253306, MDP0000151484, MDP0000125782, MDP0000615281, MDP0000138035, MDP0000320714, MDP0000950137, MDP0000501204, MDP0000280877, MDP0000237988, MDP0000255806, MDP0000354328, MDP0000191851, MDP0000288608, MDP0000128052, MDP0000788016, MDP0000166578, MDP0000224125, MDP0000310542, MDP0000170374, MDP0000309512, MDP0000652198, MDP0000185796,
MDP0000083035, MDP0000213713, MDP0000289955, MDP0000656663, MDP0000266448, MDP0000913709, MDP0000758655, MDP0000198126, MDP0000722373, MDP0000244424, MDP0000172885, MDP0000149059, MDP0000744216, MDP0000795580, MDP0000135936, MDP0000321641, MDP0000269628, MDP0000178527, MDP0000284572, MDP0000234081, MDP0000337368, MDP0000820365, MDP0000196654, MDP0000851102, MDP0000181844,
MDP0000712707, MDP0000178387, MDP0000252635, MDP0000132437, MDP0000320408, MDP0000230855, MDP0000870778, MDP0000297283, MDP0000308922, MDP0000867915, MDP0000190066, MDP0000205673, MDP0000163134, MDP0000913332, MDP0000155688, MDP0000929829, MDP0000263404, MDP0000188674, MDP0000213300, MDP0000383866, MDP0000909869, MDP0000347332, MDP0000586873, MDP0000186557, MDP0000250722,
MDP0000215498, MDP0000247531, MDP0000227396, MDP0000279409, MDP0000234929, MDP0000165534, MDP0000211222, MDP0000132451, MDP0000333167, MDP0000310619, MDP0000314407, MDP0000262752, MDP0000210400, MDP0000620276, MDP0000402183, MDP0000296283, MDP0000156948, MDP0000216026, MDP0000454719, MDP0000285898, MDP0000259076, MDP0000275723, MDP0000317078, MDP0000618172, MDP0000542350,
MDP0000915623, MDP0000668135, MDP0000228109, MDP0000403124, MDP0000333348, MDP0000242900, MDP0000439076, MDP0000178400, MDP0000287428, MDP0000168101, MDP0000277242, MDP0000128030, MDP0000317932, MDP0000250547, MDP0000282421, MDP0000123347, MDP0000196474, MDP0000499282, MDP0000160390, MDP0000501168, MDP0000301034, MDP0000130747, MDP0000145511, MDP0000531313, MDP0000862430,
MDP0000403091, MDP0000280855, MDP0000217341, MDP0000025145, MDP0000190553, MDP0000162582, MDP0000206954, MDP0000265200, MDP0000823956, MDP0000729404, MDP0000220141, MDP0000243529, MDP0000237955, MDP0000805895, MDP0000701272, MDP0000697407, MDP0000441695, MDP0000367830, MDP0000744725, MDP0000709488, MDP0000150520, MDP0000040244, MDP0000170863, MDP0000266991, MDP0000298244,
MDP0000811202, MDP0000238650, MDP0000311435, MDP0000286821, MDP0000881275, MDP0000619897, MDP0000359460, MDP0000319956, MDP0000157526, MDP0000790263, MDP0000177526, MDP0000320213, MDP0000272426, MDP0000313744, MDP0000297576, MDP0000635701, MDP0000311434, MDP0000532057, MDP0000122060, MDP0000354047, MDP0000248721, MDP0000322306, MDP0000952156, MDP0000121625, MDP0000165352,
MDP0000317779, MDP0000241912, MDP0000338770, MDP0000309902, MDP0000143659, MDP0000292136, MDP0000213925, MDP0000161533, MDP0000281672, MDP0000736225, MDP0000943578, MDP0000338846, MDP0000545129, MDP0000283985, MDP0000282906, MDP0000202870, MDP0000270931, MDP0000264759, MDP0000293128, MDP0000869624, MDP0000313171, MDP0000247204, MDP0000252152, MDP0000399040, MDP0000168632,
MDP0000258751, MDP0000252047, MDP0000256481, MDP0000297585, MDP0000202726, MDP0000262685, MDP0000014365, MDP0000436834, MDP0000307975, MDP0000158932, MDP0000250254, MDP0000253616, MDP0000784015, MDP0000127846, MDP0000419619, MDP0000186775, MDP0000163822, MDP0000931873, MDP0000120536, MDP0000278904, MDP0000299519, MDP0000135262, MDP0000222883, MDP0000413509, MDP0000125731,
MDP0000215663, MDP0000191949, MDP0000159189, MDP0000897968, MDP0000687016, MDP0000324381, MDP0000309999, MDP0000158436, MDP0000128438, MDP0000947249, MDP0000284624, MDP0000136248, MDP0000485072, MDP0000265128, MDP0000519909, MDP0000871812, MDP0000194146, MDP0000131213, MDP0000219841, MDP0000192638, MDP0000239152, MDP0000040235, MDP0000195882, MDP0000659790, MDP0000584172
